Carbohydrate-active enzymes of one genome, by CAZy family (locus or protein name [GenBank protein]).
Glycoside Hydrolases (GH) in 13 proteins; GlycosylTransferases (GT) in 21 proteins; Polysaccharide Lyases (PL) in 1 proteins; Carbohydrate Esterases (CE) in 2 proteins; Carbohydrate-Binding Modules (CBM) in 6 proteins

GH1
  SANO10_2143 (LacG) [BAX76070.1]
  SANO10_222 (BglA) [BAX74226.1]
GH13
  SANO10_1430 [BAX75410.1]
  SANO10_417 [BAX74420.1]
GH32
  SANO10_1985 (ScrB) [BAX75926.1]
GH73
  SANO10_923 (AtL) [BAX74904.1]
  SANO10_1680 [BAX75660.1]
  SANO10_2249 [BAX76176.1]
  SANO10_2590 [BAX76518.1]
GH170
  SANO10_144 [BAX74148.1]
GHnc
  SANO10_1900 [BAX75841.1]
  SANO10_2044 (SceD) [BAX75980.1]
  SANO10_2512 (IsaA) [BAX76440.1]
GT2
  SANO10_2506 (CrtQ) [BAX76434.1]
  SANO10_672 [BAX74656.1]
  SANO10_2612 (IcaA) [BAX76540.1]
  SANO10_609 [BAX74593.1]
  SANO10_214 [BAX74218.1]
GT4
  SANO10_525 [BAX74509.1]
  SANO10_115 [BAX74119.1]
  SANO10_82 [BAX74086.1]
  SANO10_907 [BAX74888.1]
  SANO10_526 [BAX74510.1]
  SANO10_1340 [BAX75320.1]
  SANO10_2594 [BAX76522.1]
GT8
  SANO10_2593 [BAX76521.1]
GT26
  SANO10_605 [BAX74589.1]
GT28
  SANO10_885 (UgtP) [BAX74868.1]
  SANO10_1299 (MurG) [BAX75279.1]
GT51
  SANO10_1819 [BAX75760.1]
  SANO10_1332 (Pbp2) [BAX75312.1]
  SANO10_1638 (SgtA) [BAX75618.1]
GT119
  SANO10_983 [BAX74964.1]
  SANO10_2032 [BAX75968.1]
PL8
  SANO10_2156 [BAX76083.1]
CE4
  SANO10_2614 (IcaB) [BAX76542.1]
CE9
  SANO10_669 (NagA) [BAX74653.1]
CBM50
  SANO10_1361 [BAX75341.1]
  SANO10_1120 (LytN) [BAX75100.1]
  SANO10_723 [BAX74707.1]
  SANO10_62 [BAX74066.1]
CBM50+CBM50
  SANO10_633 [BAX74617.1]
CBM50+CBM50+CBM50
  SANO10_406 (Sle1) [BAX74410.1]

The entry described above is Staphylococcus aureus No.10.